One subsystem of EMBL GEMs Roseomonas aerilata DSM 19363, a genome-scale metabolic model of Roseomonas aerilata DSM 19363: 3 reactions and 1 gene.
The model file names no subsystems; reactions are grouped by the subsystem or pathway that their identifiers have in BiGG, VMH, KEGG or MetaCyc, so a group may be only a fragment of its pathway.

- FMN + H+ + NADPH => NADP+ + Flavin mononucleotide reduced in the cytosol. FMN reductase  NADPH dependent, no gene assigned.
- 2 H+ [cytosol] + 0.5 O2 [cytosol] + Menaquinol 7 [cytosol] => H2O [cytosol] + 2 H+ [extracellular space] + Menaquinone 7 [cytosol]. Menaquinol oxidase  71 protons, no gene assigned.
- H+ + NADH + Menaquinone 7 => NAD+ + Menaquinol 7 in the cytosol. NADH dehydrogenase  Menaquinone 7  no proton, encoded by WP_052401525.1.

Subsystem: Membrane bioenergetics